Nitrogen metabolism in Aspergillus oryzae
Subsystem of Aor_draft (panAsp-GEM), a genome-scale metabolic model of Aspergillus oryzae. It holds 27 reactions and 20 genes.

reaction | equation | compartment | EC | gene rule | PMID
Nitrate reductase (NADPH) | nitrate + NADPH => H2O + nitrite + NADP(+) | cytoplasm | 1.7.1.3 | AO090012000626;AO090012000625 | -
Nitrite reductase | nitrite + 3 NADPH => H2O + ammonium hydroxide + 3 NADP(+) | cytoplasm | 1.7.1.4 | AO090012000624 | -
Spontaneous conversion | H2O + NH3 <=> ammonium hydroxide | cytoplasm | - | - | -
Nitrate reductase (NADH) | nitrate + NADH => H2O + nitrite + NAD(+) | cytoplasm | 1.7.1.1 | AO090003001472 | -
Nitrate reductase (NADH) | nitrate + NADH => H2O + nitrite + NAD(+) | cytoplasm | 1.7.1.1 | AO090003001473 | -
Urea amidolyase | ATP + CO2 + H2O + urea => ADP + phosphate + urea-1-carboxylate | cytoplasm | 6.3.4.6 | AO090005001159 | -
Allophanate hydrolase | urea-1-carboxylate => 2 CO2 + 2 NH3 | cytoplasm | 3.5.1.54 | AO090010000596 | -
Allantoinase | allantoin <=> allantoate | cytoplasm | 3.5.2.5 | AO090011000504 | -
Allantoicase | allantoate <=> (-)-ureidoglycolate + urea | peroxisome | 3.5.3.4 | AO090005001321 | -
Ureidoglycolate hydrolase | (-)-ureidoglycolate => glyoxylate + urea | peroxisome | 4.3.2.3 | AO090005000694 | -
Urease | H2O + urea => CO2 + 2 NH3 | cytoplasm | 3.5.1.5 | AO090003000879 | -
Nitrilase | nitrile => monocarboxylic acid anion + NH3 | cytoplasm | 3.5.5.1 | AO090020000571 | -
Nitrilase | nitrile => monocarboxylic acid anion + NH3 | cytoplasm | 3.5.5.1 | AO090003000470 | -
Nitrilase | nitrile => monocarboxylic acid anion + NH3 | cytoplasm | 3.5.5.1 | AO090020000385 | -
2-nitropropane dioxygenase | 2 2-nitropropane + oxygen => 2 acetone + 2 nitrite | cytoplasm | 1.13.11.32 | AO090011000650;AO090010000658 | -
2-nitropropane dioxygenase | 2 2-nitropropane + oxygen => 2 acetone + 2 nitrite | cytoplasm | 1.13.11.32 | AO090011000650;AO090010000658 | -
2-nitropropane dioxygenase | 2 2-nitropropane + oxygen => 2 acetone + 2 nitrite | cytoplasm | 1.13.11.32 | AO090023000783 | -
2-nitropropane dioxygenase | 2 2-nitropropane + oxygen => 2 acetone + 2 nitrite | cytoplasm | 1.13.11.32 | AO090701000520;AO090103000286;AO090020000590 | -
2-nitropropane dioxygenase | 2 2-nitropropane + oxygen => 2 acetone + 2 nitrite | cytoplasm | 1.13.11.32 | AO090701000520;AO090103000286;AO090020000590 | -
2-nitropropane dioxygenase | 2 2-nitropropane + oxygen => 2 acetone + 2 nitrite | cytoplasm | 1.13.11.32 | AO090038000173 | -
Carbonic anhydrase | CO2 + H2O => hydrogen + HCO3 | cytoplasm | 4.2.1.1 | AO090010000582 | -
Cyanate lyase | cyanate + H2O => carbamate | cytoplasm | 4.2.1.104 | AO090102000190 | -
Spontaneous conversion | carbamate => CO2 + NH3 | cytoplasm | - | - | -
Methylaspartate mutase | L-glutamate => threo-3-methyl-L-aspartate | cytoplasm | 5.4.99.1 | - | -
Methylaspartate ammonia-lyase | threo-3-methyl-L-aspartate => mesaconate + NH3 | cytoplasm | 4.3.1.2 | AO090010000710 | -
Mesaconate hydratase | H2O + mesaconate => citramalate | cytoplasm | 4.2.1.34 | - | -
Citramalate lyase | citramalate => acetate + pyruvate | cytoplasm | 4.1.3.22 | - | -